Organism: Pectinatus brassicae. Proteins placed by automatic annotation (unreviewed entries).

Member: D-alanine--D-alanine ligase (EC 6.3.2.4). Genes: ddl (HNR32_001096, A0A840UP17)
  2 D-alanine + ATP = D-alanyl-D-alanine + ADP + phosphate + H(+) [RHEA:11224]
Member: UDP-N-acetylmuramate dehydrogenase (EC 1.3.1.98). Genes: murB (HNR32_001295, A0A840UEK9)
  UDP-N-acetyl-alpha-D-muramate + NADP(+) = UDP-N-acetyl-3-O-(1-carboxyvinyl)-alpha-D-glucosamine + NADPH + H(+) [RHEA:12248]
Member: glutamate racemase (EC 5.1.1.3). Genes: murI (HNR32_002035, A0A840UL40)
  L-glutamate = D-glutamate [RHEA:12813]
Member: UDP-N-acetylmuramoyl-L-alanine--D-glutamate ligase (EC 6.3.2.9). Genes: murD (HNR32_001428, A0A840UJB6)
  UDP-N-acetyl-alpha-D-muramoyl-L-alanine + D-glutamate + ATP = UDP-N-acetyl-alpha-D-muramoyl-L-alanyl-D-glutamate + ADP + phosphate + H(+) [RHEA:16429]
Member: UDP-N-acetylglucosamine 1-carboxyvinyltransferase (EC 2.5.1.7). Genes: murA (HNR32_002118, A0A840UVP1)
  phosphoenolpyruvate + UDP-N-acetyl-alpha-D-glucosamine = UDP-N-acetyl-3-O-(1-carboxyvinyl)-alpha-D-glucosamine + phosphate [RHEA:18681]
Member: UDP-N-acetylmuramate--L-alanine ligase (EC 6.3.2.8). Genes: murC (HNR32_001095, A0A840UE04)
  UDP-N-acetyl-alpha-D-muramate + L-alanine + ATP = UDP-N-acetyl-alpha-D-muramoyl-L-alanine + ADP + phosphate + H(+) [RHEA:23372]
Member: UDP-N-acetylmuramoyl-L-alanyl-D-glutamate--2,6-diaminopimelate ligase (EC 6.3.2.13). Genes: murE (HNR32_001091, A0A840UJY1)
  UDP-N-acetyl-alpha-D-muramoyl-L-alanyl-D-glutamate + meso-2,6-diaminopimelate + ATP = UDP-N-acetyl-alpha-D-muramoyl-L-alanyl-gamma-D-glutamyl-meso-2,6-diaminopimelate + ADP + phosphate + H(+) [RHEA:23676]
Member: peptidoglycan glycosyltransferase (EC 2.4.99.28). Genes: rodA (HNR32_000788, A0A840UEX5)
  [GlcNAc-(1->4)-Mur2Ac(oyl-L-Ala-gamma-D-Glu-L-Lys-D-Ala-D-Ala)](n)-di-trans,octa-cis-undecaprenyl diphosphate + beta-D-GlcNAc-(1->4)-Mur2Ac(oyl-L-Ala-gamma-D-Glu-L-Lys-D-Ala-D-Ala)-di-trans,octa-cis-undecaprenyl diphosphate = [GlcNAc-(1->4)-Mur2Ac(oyl-L-Ala-gamma-D-Glu-L-Lys-D-Ala-D-Ala)](n+1)-di-trans,octa-cis-undecaprenyl diphosphate + di-trans,octa-cis-undecaprenyl diphosphate + H(+) [RHEA:23708]
Member: UDP-N-acetylmuramoyl-tripeptide--D-alanyl-D-alanine ligase (EC 6.3.2.10). Genes: murF (HNR32_001092, A0A840UMN5)
  D-alanyl-D-alanine + UDP-N-acetyl-alpha-D-muramoyl-L-alanyl-gamma-D-glutamyl-meso-2,6-diaminopimelate + ATP = UDP-N-acetyl-alpha-D-muramoyl-L-alanyl-gamma-D-glutamyl-meso-2,6-diaminopimeloyl-D-alanyl-D-alanine + ADP + phosphate + H(+) [RHEA:28374]
Member: phospho-N-acetylmuramoyl-pentapeptide-transferase (EC 2.7.8.13). Genes: mraY (HNR32_001093, A0A840UG18)
  UDP-N-acetyl-alpha-D-muramoyl-L-alanyl-gamma-D-glutamyl-meso-2,6-diaminopimeloyl-D-alanyl-D-alanine + di-trans,octa-cis-undecaprenyl phosphate = di-trans,octa-cis-undecaprenyl diphospho-N-acetyl-alpha-D-muramoyl-L-alanyl-D-glutamyl-meso-2,6-diaminopimeloyl-D-alanyl-D-alanine + UMP [RHEA:28386]
Member: undecaprenyldiphospho-muramoylpentapeptide beta-N-acetylglucosaminyltransferase (EC 2.4.1.227). Genes: murG (HNR32_001094, A0A840UIE4)
  di-trans,octa-cis-undecaprenyl diphospho-N-acetyl-alpha-D-muramoyl-L-alanyl-D-glutamyl-meso-2,6-diaminopimeloyl-D-alanyl-D-alanine + UDP-N-acetyl-alpha-D-glucosamine = di-trans,octa-cis-undecaprenyl diphospho-[N-acetyl-alpha-D-glucosaminyl-(1->4)]-N-acetyl-alpha-D-muramoyl-L-alanyl-D-glutamyl-meso-2,6-diaminopimeloyl-D-alanyl-D-alanine + UDP + H(+) [RHEA:31227]
Other members. Genes: HNR32_001355 (A0A840UKK1), HNR32_001286 (A0A840UPL0)

Pathway: peptidoglycan biosynthesis (cell wall biogenesis) in Pectinatus brassicae.
